One subsystem of KBase model GCF_000152265.2, a genome-scale metabolic model of Ferroplasma acidarmanus Fer1: 6 reactions and 3 genes.
The model file names no subsystems; reactions are grouped by the subsystem or pathway that their identifiers have in BiGG, VMH, KEGG or MetaCyc, so a group may be only a fragment of its pathway.

- NADP + 5-10-Methylenetetrahydrofolate ⇌ NADPH + 5-10-Methenyltetrahydrofolate in the cytosol. 5,10-methylenetetrahydrofolate:NADP+ oxidoreductase (EC 1.5.1.5), encoded by folD [FACI_RS01470]. KEGG R01220.
- H2O + 5-10-Methenyltetrahydrofolate ⇌ H+ + 10-Formyltetrahydrofolate in the cytosol. 5,10-Methenyltetrahydrofolate 5-hydrolase(decyclizing) (EC 3.5.4.9), encoded by FACI_RS03220 or folD [FACI_RS01470]. KEGG R01655.
- ATP + Formate + Tetrahydrofolate ⇌ ADP + Phosphate + 10-Formyltetrahydrofolate in the cytosol. Formate:tetrahydrofolate ligase (ADP-forming) (EC 6.3.4.3), encoded by FACI_RS03220. KEGG R00943.
- NH3 + 5-10-Methenyltetrahydrofolate → 2 H+ + 5-Formiminotetrahydrofolate in the cytosol. 5-Formiminotetrahydrofolate ammonia-lyase (cyclizing) (EC 4.3.1.4), encoded by FACI_RS03215. KEGG R02302.
- NADPH + H+ + Dihydrofolate → NADP + Tetrahydrofolate in the cytosol. 5,6,7,8-Tetrahydrofolate:NADP+ oxidoreductase (EC 1.5.1.3), no gene assigned. KEGG R00939.
- NADH + H+ + 5-10-Methylenetetrahydrofolate → NAD + 5-Methyltetrahydrofolate in the cytosol. 5-methyltetrahydrofolate:NAD+ oxidoreductase (EC 1.5.1.20), no gene assigned. KEGG R07168.

Subsystem: One carbon pool by folate